phosphopantothenate biosynthesis I

Organism: Helianthus annuus
Source: SunflowerCyc enzyme list, placed on PMN pathways by enzyme name (computationally predicted pathway/genome database)

Identifier: PANTO-PWY
Synonyms: vitamin B5 biosynthesis
Pathway class: Phosphopantothenate Biosynthesis
Linked pathways: β-alanine -> β Alanine Biosynthesis; (R)-4'-phosphopantothenate -> coenzyme A biosynthesis I (prokaryotic); L-valine -> L-valine biosynthesis; (R)-4'-phosphopantothenate -> coenzyme A biosynthesis I (prokaryotic); 3-methyl-2-oxobutanoate -> L-valine biosynthesis
Evidence in the reference record: experimental

Summary (from the reference record of this pathway):
Pantothenate (vitamin B5) is the universal precursor for the synthesis of the 4'-phosphopantetheine moiety of coenzyme A and acyl carrier protein. Only plants and microorganisms can synthesize pantothenate de novo. In contrast to the bacterial biosynthesis of pantothenate (phosphopantothenate biosynthesis I), plant pathways for pantothenate formation are incomplete. Feeding studies in Pisum sativum leaf discs support the existence of a similar biosynthesis pathway of pantothenate via pantoate: when fed with [14C]valine, the radiolabel was incorporated into α-oxoisovalerate, oxopantoate and pantoate. A number of enzymes involved in pantothenate biosynthesis have recently been studied in Arabidopsis through complementation experiments using E.coli pantothenate biosynthetic mutants [PMID 14675432]. The origin of plant β-alanine is uncertain but appears to be different from that of bacteria which synthesize it from L-aspartate. Instead plants seem to produce β-alanine from a variety of other sources, like polyamines, uracil and propionate (see β-alanine biosynthesis II).

Reaction steps:
1. a 5,10-methylenetetrahydrofolate + 3-methyl-2-oxobutanoate + H2O => 2-dehydropantoate + a tetrahydrofolate (EC 2.1.2.11; 3-CH3-2-OXOBUTANOATE-OH-CH3-XFER-RXN)
   enzyme: 3-methyl-2-oxobutanoate hydroxymethyltransferase, encoded by HanXRQChr17g0562171, HanXRQChr15g0474641
2. 2-dehydropantoate + NADPH + H+ => (R)-pantoate + NADP+ (EC 1.1.1.169; 2-DEHYDROPANTOATE-REDUCT-RXN)
   no enzyme is linked to this step in the database
3. β-alanine + (R)-pantoate + ATP => H+ + (R)-pantothenate + diphosphate + AMP (EC 6.3.2.1; PANTOATE-BETA-ALANINE-LIG-RXN)
   enzyme: pantothenate synthetase, encoded by HanXRQChr16g0514371, HanXRQChr04g0110691
4. (R)-pantothenate + ATP => H+ + (R)-4'-phosphopantothenate + ADP (EC 2.7.1.33; PANTOTHENATE-KIN-RXN)
   enzyme: pantothenate kinase, encoded by HanXRQChr09g0241391, HanXRQChr09g0272171, HanXRQChr05g0149931, HanXRQChr12g0371601, HanXRQChr14g0430441

Genes (9): HanXRQChr17g0562171, HanXRQChr15g0474641, HanXRQChr16g0514371, HanXRQChr04g0110691, HanXRQChr09g0241391, HanXRQChr09g0272171, HanXRQChr05g0149931, HanXRQChr12g0371601, HanXRQChr14g0430441
